One subsystem of EMBL GEMs Rhodoferax antarcticus DSM 24876, a genome-scale metabolic model of Rhodoferax antarcticus DSM 24876: 15 reactions and 19 genes.
The model file names no subsystems; reactions are grouped by the subsystem or pathway that their identifiers have in BiGG, VMH, KEGG or MetaCyc, so a group may be only a fragment of its pathway.

- ATP [cytosol] + H2O [cytosol] + Calcium [extracellular space] → ADP [cytosol] + Calcium [cytosol] + H+ [cytosol] + Phosphate [cytosol]. Calcium transport via ABC system (EC 3.6.3.8), encoded by WP_075586090.1.
- 2-Demethylmenaquinol 8 [cytosol] + Dimethyl sulfoxide [extracellular space] → 2-Demethylmenaquinone 8 [cytosol] + Dimethyl sulfide [extracellular space] + H2O [extracellular space]. Dimethyl sulfoxide reductase (Demethylmenaquinol 8), no gene assigned.
- Ubiquinone-8 [cytosol] + D-Glucose [periplasm] + H2O [periplasm] → Ubiquinol-8 [cytosol] + D-Gluconate [periplasm] + H+ [periplasm]. Glucose dehydrogenase (ubiquinone-8 as acceptor) (periplasm), encoded by WP_083633736.1.
- D-Lactate + Ubiquinone-8 → Pyruvate + Ubiquinol-8 in the cytosol. D-lactate dehydrogenase, no gene assigned.
- L-Lactate + Ubiquinone-8 → Pyruvate + Ubiquinol-8 in the cytosol. L-Lactate dehydrogenase (ubiquinone) (EC 1.1.2.3), encoded by WP_075584711.1.
- H+ + NADPH + Ubiquinone-8 → NADP+ + Ubiquinol-8 in the cytosol. NADPH Quinone Reductase (Ubiquinone-8), encoded by WP_075586993.1.
- NAD+ + NADPH → NADH + NADP+ in the cytosol. NAD transhydrogenase (EC 1.6.1.3), encoded by WP_075585282.1 and WP_083633760.1.
- H+ + NADPH + Ubiquinone → NADP+ + Ubiquinol in the cytosol. QRr, encoded by WP_075586618.1.
- NADH [cytosol] + NADP+ [cytosol] + 2 H+ [extracellular space] → 2 H+ [cytosol] + NAD+ [cytosol] + NADPH [cytosol]. NAD(P) transhydrogenase (EC 1.6.1.1), encoded by WP_075585282.1 and WP_083633760.1.
- NADH [cytosol] + NADP+ [cytosol] + 2 H+ [periplasm] → 2 H+ [cytosol] + NAD+ [cytosol] + NADPH [cytosol]. NAD(P) transhydrogenase (periplasm) (EC 1.6.1.1), encoded by WP_075585282.1 and WP_083633760.1.
- H+ + NADPH + Oxidized thioredoxin → NADP+ + Reduced thioredoxin in the cytosol. Thioredoxin reductase (NADPH) (EC 1.8.1.9), encoded by WP_075584717.1 or WP_075586284.1 or WP_075587425.1 or WP_075587893.1 or (WP_075587126.1 and WP_075587893.1).
- 0.5 O2 + 2 Ferrocytochrome c C42H53FeN8O6S2 → H2O + 2 Ferricytochrome c in the cytosol. CYO1b, encoded by WP_075586903.1 and WP_075586904.1 and WP_075586905.1 and WP_075586906.1.
- 2 H+ [cytosol] + Ubiquinol-8 [cytosol] + 2 Ferricytochrome c [cytosol] → Ubiquinone-8 [cytosol] + 2 H+ [periplasm] + 2 Ferrocytochrome c C42H53FeN8O6S2 [cytosol]. CYO1 KT, encoded by WP_075584841.1 and WP_075584842.1 and WP_075584944.1.
- L-Lactate + Menaquinone 8 → Menaquinol 8 + Pyruvate in the cytosol. L-Lactate dehydrogenase (menaquinone) (EC 1.1.2.3), encoded by WP_075584711.1.
- 2 H+ [cytosol] + Menaquinol 8 [cytosol] + Nitrate [cytosol] → H2O [cytosol] + Menaquinone 8 [cytosol] + Nitrite [cytosol] + 2 H+ [extracellular space]. Nitrate reductase (Menaquinol-8), no gene assigned.

Subsystem: Oxidative Phosphorylation